# Secondary metabolism > nitrogen-containing secondary compounds > glucosinolates > glucosinolate synthesis > benzenic and indolic core structure > aldoxime oxidase

Organism: Arabidopsis thaliana
Source: MapMan bin assignment (Mercator4 X4, Ensembl Plants 39)

Genes assigned to this bin (1):
- CYP83B1 (cytochrome P450, family 83, subfamily B, polypeptide 1)

Identifier: 9.3.3.1.6.3
Parent bin: Secondary metabolism > nitrogen-containing secondary compounds > glucosinolates > glucosinolate synthesis > benzenic and indolic core structure
